CTP biosynthesis via salvage pathway in Pseudovirgaria hyperparasitica

Class: Pyrimidine metabolism. Proteins placed by automatic annotation (unreviewed entries).

Sub-pathway: CTP from cytidine
Step 1 of 3: uridine/cytidine kinase (EC 2.7.1.48). Genes: EJ05DRAFT_478325 (A0A6A6VYL0)
  cytidine + ATP = CMP + ADP + H(+) [RHEA:24674]
  uridine + ATP = UMP + ADP + H(+) [RHEA:16825]
